Polypeptide chain elongation in Roseateles toxinivorans

Class: Protein biosynthesis. Proteins placed by automatic annotation (unreviewed entries).

Other members. Genes: efp (DES47_101540, A0A4R6QT05)
